# Cytoskeleton organisation > plastid movement > actin stability factor (PMI1)

Organism: Phyllostachys edulis
Source: MapMan bin assignment (PLAZA 5.0)

Genes assigned to this bin (4):
- PH02Gene29521
- PH02Gene30302
- PH02Gene37030
- PH02Gene38018

Identifier: 20.5.4
Parent bin: Cytoskeleton organisation > plastid movement
